Tyrosine metabolism - Parageobacillus sp. KH3-4
KEGG pathway parg00350
Organism: Parageobacillus sp. KH3-4 (Prokaryotes > Bacteria > Bacilli > Parageobacillus)
Derived from the reference map by orthology, which does not show that the pathway is active here.
Class: Metabolism > Amino acid metabolism

[Homoprotocatechuate degradation, homoprotocatechuate => 2-oxohept-3-enedioate (module M00533, complete in this genome)]
Step 1: 3,4-Dihydroxyphenylacetate <=> 2-Hydroxy-5-carboxymethylmuconate semialdehyde. 3,4-Dihydroxyphenylacetate + Oxygen <=> 2-Hydroxy-5-carboxymethylmuconate semialdehyde (R03303, EC 1.13.11.15). Catalysed by 3,4-dihydroxyphenylacetate 2,3-dioxygenase: hpaD (PspKH34_14950).
Step 2: 2-Hydroxy-5-carboxymethylmuconate semialdehyde <=> 5-Carboxymethyl-2-hydroxymuconate. 2-Hydroxy-5-carboxymethylmuconate semialdehyde + NAD+ + H2O <=> 5-Carboxymethyl-2-hydroxymuconate + NADH + H+ (R04418, EC 1.2.1.60). Catalysed by 5-carboxymethyl-2-hydroxymuconic-semialdehyde dehydrogenase: PspKH34_04530.
Step 3: 5-Carboxymethyl-2-hydroxymuconate <=> 5-Carboxy-2-oxohept-3-enedioate (R04379, EC 5.3.3.10). Catalysed by 5-carboxymethyl-2-hydroxymuconate isomerase: hpcD (PspKH34_04520).
Step 4: 5-Carboxy-2-oxohept-3-enedioate => 2-Hydroxyhepta-2,4-dienedioate. 5-Carboxy-2-oxohept-3-enedioate <=> 2-Hydroxyhepta-2,4-dienedioate + CO2 (R04380, EC 4.1.1.68). Catalysed by 5-oxopent-3-ene-1,2,5-tricarboxylate decarboxylase / 2-hydroxyhepta-2,4-diene-1,7-dioate isomerase: PspKH34_04500, PspKH34_04510.
Step 5: 2-Hydroxyhepta-2,4-dienedioate <=> 2-Oxohept-3-enedioate. 2-Oxohept-3-enedioate <=> 2-Hydroxyhepta-2,4-dienedioate (R04134, EC 5.3.3.-). Catalysed by 5-oxopent-3-ene-1,2,5-tricarboxylate decarboxylase / 2-hydroxyhepta-2,4-diene-1,7-dioate isomerase: PspKH34_04500, PspKH34_04510.

[Further reactions]
- L-Tyrosine <=> 3-(4-Hydroxyphenyl)pyruvate. L-Tyrosine + 2-Oxoglutarate <=> 3-(4-Hydroxyphenyl)pyruvate + L-Glutamate (R00734, EC 2.6.1.1, 2.6.1.9). Catalysed by aspartate aminotransferase: aspB (PspKH34_13390); histidinol-phosphate aminotransferase: hisC (PspKH34_13130).
- L-Tyrosine => 3-(4-Hydroxyphenyl)pyruvate. L-Tyrosine + H2O + Oxygen <=> 3-(4-Hydroxyphenyl)pyruvate + Ammonia + Hydrogen peroxide (R00729, EC 1.4.3.2). Catalysed by L-amino-acid oxidase: yobN (PspKH34_13710).
- 2,5-Dihydroxybenzoate => Maleylpyruvate. 2,5-Dihydroxybenzoate + Oxygen <=> Maleylpyruvate (R02656, EC 1.13.11.4). Catalysed by gentisate 1,2-dioxygenase: PspKH34_14800, PspKH34_15080.
- 4-Hydroxyphenylacetate => 3,4-Dihydroxyphenylacetate. 4-Hydroxyphenylacetate + Oxygen + NADH + H+ <=> 3,4-Dihydroxyphenylacetate + NAD+ + H2O (R02698, EC 1.14.14.9). Catalysed by 4-hydroxyphenylacetate 3-monooxygenase: PspKH34_04420, PspKH34_15400.
- L-Tyrosine <=> 3-(4-Hydroxyphenyl)pyruvate. L-Tyrosine + H2O + NAD+ <=> 3-(4-Hydroxyphenyl)pyruvate + Ammonia + NADH + H+ (R09830, EC 1.4.1.20). Catalysed by phenylalanine dehydrogenase: yqiT_2 (PspKH34_14350).
- Succinate semialdehyde => Succinate. Succinate semialdehyde + NAD+ + H2O <=> Succinate + NADH + H+ (R00713, EC 1.2.1.16). Catalysed by succinate-semialdehyde dehydrogenase / glutarate-semialdehyde dehydrogenase: gadD (PspKH34_17880).
- Succinate semialdehyde => Succinate. Succinate semialdehyde + NADP+ + H2O <=> Succinate + NADPH + H+ (R00714, EC 1.2.1.16, 1.2.1.79). Catalysed by succinate-semialdehyde dehydrogenase / glutarate-semialdehyde dehydrogenase: gadD.
- 3-Hydroxyphenylacetate => 3,4-Dihydroxyphenylacetate. 3-Hydroxyphenylacetate + Oxygen + NADH + H+ <=> 3,4-Dihydroxyphenylacetate + NAD+ + H2O (R03299, EC 1.14.14.9). Catalysed by 4-hydroxyphenylacetate 3-monooxygenase: PspKH34_04420, PspKH34_15400.
- 3,4-Dihydroxyphenylethyleneglycol <=> 3,4-Dihydroxymandelaldehyde. 3,4-Dihydroxyphenylethyleneglycol + NAD+ <=> 3,4-Dihydroxymandelaldehyde + NADH + H+ (R04880, EC 1.1.1.1). Catalysed by acetaldehyde dehydrogenase / alcohol dehydrogenase: PspKH34_37590; alcohol dehydrogenase, propanol-preferring: PspKH34_36870.

[Modules complete in this genome]
- Homoprotocatechuate degradation, homoprotocatechuate => 2-oxohept-3-enedioate (M00533)
